# Photosynthesis > photophosphorylation > ATP synthase complex > peripheral CF1 subcomplex > subunit epsilon

Organism: Calamus simplicifolius
Source: MapMan bin assignment (PLAZA 5.0)

Genes assigned to this bin (1):
- CALSI_Maker00002699

Identifier: 1.1.9.2.5
Parent bin: Photosynthesis > photophosphorylation > ATP synthase complex > peripheral CF1 subcomplex
